A KEGG organism pathway
Organism: Macaca thibetana thibetana (Pere David's macaque) (Eukaryotes > Animals > Mammals > Primates)
Genes are placed on KEGG's reference pathway by orthology. The organism may not use every step.

Genes:
DNTT (126962079): DNA nucleotidylexotransferase [K00977; EC 2.7.7.31]
CD38 (126955271): ADP-ribosyl cyclase\/cyclic ADP-ribose hydrolase 1 [K01242; EC 3.2.2.6, 2.4.99.20]
MME (126947517): neprilysin [K01389; EC 3.4.24.11]
TNF (126953141): tumor necrosis factor isoform X1 [K03156]
CD55 (126949110): complement decay-accelerating factor isoform X1 [K04006]
CD59 (126936238): CD59 glycoprotein [K04008]
CR1 (126949087): complement receptor type 1 isoform X1 [K04011]
CR2 (126949098): complement receptor type 2 isoform X1 [K04012]
IL1A (126933365): interleukin-1 alpha isoform X1 [K04383]
IL1R1 (126934234): interleukin-1 receptor type 1 [K04386]
IL1R2 (126934233): interleukin-1 receptor type 2 [K04387]
CD14 (126957322): monocyte differentiation antigen CD14 [K04391]
IL1B (126933366): interleukin-1 beta [K04519]
IL3 (126956031): interleukin-3 [K04736]
126946851: interleukin-3 receptor subunit alpha isoform X1 [K04737]
126947139: interleukin-3 receptor subunit alpha isoform X1 [K04737]
IL6R (126934004): interleukin-6 receptor subunit alpha isoform X1 [K05055]
IL11RA (126937395): interleukin 11 receptor alpha [K05056]
CSF3R (126959228): granulocyte colony-stimulating factor receptor isoform X1 [K05061]
126946850: granulocyte-macrophage colony-stimulating factor receptor subunit alpha [K05066]
126947138: granulocyte-macrophage colony-stimulating factor receptor subunit alpha [K05066]
IL5RA (126948981): interleukin-5 receptor subunit alpha [K05067]
IL2RA (126962923): interleukin-2 receptor subunit alpha [K05068]
IL4R (126944434): interleukin-4 receptor subunit alpha isoform X1 [K05071]
IL7R (126956291): interleukin-7 receptor subunit alpha isoform X1 [K05072]
IL9R (126945331): interleukin-9 receptor [K05073]
126962974: LOW QUALITY PROTEIN: interleukin-9 receptor-like [K05073]
EPOR (126942618): erythropoietin receptor [K05079]
CSF1R (126956584): macrophage colony-stimulating factor 1 receptor [K05090; EC 2.7.10.1]
KIT (126954735): mast\/stem cell growth factor receptor Kit isoform X1 [K05091; EC 2.7.10.1]
FLT3 (126940719): receptor-type tyrosine-protein kinase FLT3 isoform X1 [K05092; EC 2.7.10.1]
IL6 (126950025): interleukin-6 isoform X1 [K05405]
CSF3 (126938630): granulocyte colony-stimulating factor [K05423]
CSF2 (126956025): granulocyte-macrophage colony-stimulating factor [K05427]
IL5 (126956041): interleukin-5 [K05428]
IL4 (126956021): interleukin-4 isoform X1 [K05430]
IL7 (126961637): interleukin-7 [K05431]
EPO (126950416): erythropoietin isoform X1 [K05437]
CSF1 (126929640): macrophage colony-stimulating factor 1 [K05453]
FLT3LG (126943138): fms-related tyrosine kinase 3 ligand isoform X1 [K05454]
KITLG (126929998): kit ligand isoform X1 [K05461]
CD44 (126936215): CD44 antigen isoform X1 [K06256]
CD36 (126951242): platelet glycoprotein 4 [K06259]
GP5 (126947963): platelet glycoprotein V [K06260]
GP1BA (126939678): platelet glycoprotein Ib alpha chain [K06261]
GP1BB (126929701): platelet glycoprotein Ib beta chain [K06262]
GP9 (126949169): platelet glycoprotein IX [K06263]
126948177: T-cell surface glycoprotein CD1e, membrane-associated isoform X1 [K06448]
CD1D (126948204): antigen-presenting glycoprotein CD1d isoform X1 [K06448]
CD1B (126948222): T-cell surface glycoprotein CD1b [K06448]
CD1C (126948238): T-cell surface glycoprotein CD1c isoform X1 [K06448]
126948249: T-cell surface glycoprotein CD1a-like isoform X1 [K06448]
126948263: T-cell surface glycoprotein CD1a isoform X1 [K06448]
CD2 (126930743): T-cell surface antigen CD2 [K06449]
126936070: T-cell surface glycoprotein CD3 delta chain isoform X1 [K06450]
126936068: T-cell surface glycoprotein CD3 epsilon chain [K06451]
126936067: T-cell surface glycoprotein CD3 gamma chain isoform X1 [K06452]
CD4 (126930442): T-cell surface glycoprotein CD4 [K06454]
CD5 (126935471): T-cell surface glycoprotein CD5 [K06455]
CD7 (126938945): T-cell antigen CD7 [K06457]
CD8A (126933927): T-cell surface glycoprotein CD8 alpha chain [K06458]
126933929: T-cell surface glycoprotein CD8 beta chain isoform X1 [K06459]
CD9 (126930458): CD9 antigen isoform X1 [K06460]
126944175: integrin alpha-M isoform X1 [K06461]
CD19 (126944439): B-lymphocyte antigen CD19 isoform X1 [K06465]
MS4A1 (126935496): B-lymphocyte antigen CD20 isoform X1 [K06466]
CD22 (126941883): B-cell receptor CD22 isoform X1 [K06467]
FCER2 (126942715): low affinity immunoglobulin epsilon Fc receptor isoform X1 [K06468]
126947583: signal transducer CD24-like [K06469]
CD24 (126952321): signal transducer CD24 isoform X1 [K06469]
CD33 (126943161): myeloid cell surface antigen CD33 isoform X1 [K06473]
CD34 (126949125): hematopoietic progenitor cell antigen CD34 isoform X1 [K06474]
CD37 (126943580): leukocyte antigen CD37 isoform X1 [K06475]
ITGA2B (126938666): integrin alpha-IIb [K06476]
ITGA1 (126956843): integrin alpha-1 [K06480]
ITGA2 (126956842): integrin alpha-2 [K06481]
ITGA3 (126939866): integrin alpha-3 isoform X1 [K06482]
ITGA4 (126932061): integrin alpha-4 [K06483]
ITGA5 (126931101): integrin alpha-5 [K06484]
ITGA6 (126932479): integrin alpha-6 isoform X1 [K06485]
ITGB3 (126939509): integrin beta-3 [K06493]
FCGR1A (126932148): LOW QUALITY PROTEIN: high affinity immunoglobulin gamma Fc receptor I [K06498]
TFRC (126947954): transferrin receptor protein 1 [K06503]
GYPA (126954974): glycophorin-A isoform X1 [K06575]
126952222: MHC class II antigen [K06752]
126952695: MHC class II antigen [K06752]
126952697: MHC class II antigen [K06752]
126952698: MHC class II antigen [K06752]
126952699: MHC class II antigen [K06752]
126952700: MHC class II antigen [K06752]
126952701: MHC class II antigen [K06752]
126952702: MHC class II antigen [K06752]
126952777: MHC class II antigen [K06752]
126952785: MHC class II antigen [K06752]
126952790: MHC class II antigen [K06752]
126952792: MHC class II antigen [K06752]
126952793: MHC class II antigen [K06752]
126952833: MHC class II antigen [K06752]
THPO (126948437): thrombopoietin isoform X1 [K06854]
ANPEP (126958902): aminopeptidase N [K11140; EC 3.4.11.2]

Name of this pathway: Hematopoietic cell lineage - Macaca thibetana thibetana (Pere David's macaque)
KEGG pathway mthb04640
Class: Organismal Systems > Immune system
